Urate degradation in Devosia epidermidihirudinis

Class: Purine metabolism. Proteins placed by automatic annotation (unreviewed entries).

Other members. Genes: WH87_13085 (A0A0F5QBR5)
